MapMan bin: Nucleotide metabolism > pyrimidines > de novo biosynthesis > aspartate transcarbamoylase
Species: Saccharum spontaneum
Database: MapMan bin assignment (PLAZA 5.0)
Identifier: 6.2.1.2
Parent bin: Nucleotide metabolism > pyrimidines > de novo biosynthesis

Genes assigned to this bin (4):
Sspon.06G0008210-3D Sspon.06G0008230-1A Sspon.06G0008230-1P Sspon.06G0008230-2B
